MapMan bin: Protein biosynthesis > organelle machinery > mitochondrial ribosome > large ribosomal subunit proteome > component mtRPL29
Species: Aquilegia oxysepala
Database: MapMan bin assignment (PLAZA 5.0)
Identifier: 17.7.1.1.26
Parent bin: Protein biosynthesis > organelle machinery > mitochondrial ribosome > large ribosomal subunit proteome

Genes assigned to this bin (3):
- Aqoxy3G01788
- Aqoxy3G02494
- Aqoxy5G00387
